Protoporphyrin-IX biosynthesis in Mycobacterium fragae

Class: Porphyrin-containing compound metabolism. Proteins placed by automatic annotation (unreviewed entries).

Sub-pathway: 5-aminolevulinate from L-glutamyl-tRNA(Glu)
Step 1 of 2: glutamyl-tRNA reductase (EC 1.2.1.70). Genes: hemA (AWC06_16210, A0A1X1USA7)
  (S)-4-amino-5-oxopentanoate + tRNA(Glu) + NADP(+) = L-glutamyl-tRNA(Glu) + NADPH + H(+) [RHEA:12344]
Step 2 of 2: glutamate-1-semialdehyde 2,1-aminomutase (EC 5.4.3.8). Genes: hemL (AWC06_16130, A0A1X1US40)
  (S)-4-amino-5-oxopentanoate = 5-aminolevulinate [RHEA:14265]

Sub-pathway: coproporphyrinogen-III from 5-aminolevulinate
Step 1 of 4: porphobilinogen synthase (EC 4.2.1.24). Genes: AWC06_16195 (A0A1X1US27)
  2 5-aminolevulinate = porphobilinogen + 2 H2O + H(+) [RHEA:24064]
Step 4 of 4: uroporphyrinogen decarboxylase (EC 4.1.1.37). Genes: hemE (AWC06_08145, A0A1X1V4B3)
  uroporphyrinogen III + 4 H(+) = coproporphyrinogen III + 4 CO2 [RHEA:19865]
